Organism: Dioscorea dumetorum
Source: MapMan bin assignment (PLAZA 5.0)

Genes assigned to this bin (3):
- DDU148G0012
- DDU876G0007
- DDU914G0160

MapMan bin: Vesicle trafficking > post-Golgi trafficking > vesicle tethering > GARP/EARP complexes > EARP-specific component Syndetin-like
Identifier: 22.3.4.8.5
Parent bin: Vesicle trafficking > post-Golgi trafficking > vesicle tethering > GARP/EARP complexes
